Organism: Litorivivens lipolytica. Proteins placed by automatic annotation (unreviewed entries).

Sub-pathway: FAD from FMN
Step 1 of 1: FAD synthase (EC 2.7.7.2); riboflavin kinase (EC 2.7.1.26). Genes: FHR99_002012 (A0A7W4Z7B1)
  FMN + ATP + H(+) = FAD + diphosphate [RHEA:17237]
  riboflavin + ATP = FMN + ADP + H(+) [RHEA:14357]

Pathway: FAD biosynthesis (cofactor biosynthesis) in Litorivivens lipolytica.
